UMP biosynthesis via salvage pathway in Paenibacillus agri

Class: Pyrimidine metabolism. Proteins placed by automatic annotation (unreviewed entries).

Sub-pathway: UMP from uracil
Step 1 of 1: uracil phosphoribosyltransferase (EC 2.4.2.9). Genes: upp (HPT30_05185, A0A850EJY7)
  UMP + diphosphate = 5-phospho-alpha-D-ribose 1-diphosphate + uracil [RHEA:13017]

Sub-pathway: UMP from uridine
Step 1 of 1: uridine/cytidine kinase (EC 2.7.1.48). Genes: udk (HPT30_21650, A0A850EP81)
  cytidine + ATP = CMP + ADP + H(+) [RHEA:24674]
  uridine + ATP = UMP + ADP + H(+) [RHEA:16825]
